Organism: Anthoceros agrestis
Source: MapMan bin assignment (PLAZA 5.0)

Genes assigned to this bin (2):
- AagrBONN_evm.TU.Sc2ySwM_117.343
- AagrBONN_evm.TU.Sc2ySwM_362.2757

MapMan bin: Cell cycle organisation > mitosis and meiosis > meiotic recombination > DNA strand exchange > RPA presynaptic filament assembly factor complex > component RPA3
Identifier: 13.3.5.4.4.3
Parent bin: Cell cycle organisation > mitosis and meiosis > meiotic recombination > DNA strand exchange > RPA presynaptic filament assembly factor complex
